Protein lipoylation via endogenous pathway in Buchnera aphidicola (Anoecia oenotherae)

Class: Protein modification. Proteins placed by automatic annotation (unreviewed entries).

Sub-pathway: protein N(6)-(lipoyl)lysine from octanoyl-[acyl-carrier-protein]
Step 1 of 2: lipoyl(octanoyl) transferase (EC 2.3.1.181). Genes: lipB (D9V65_01090, A0A4D6Y173)
  octanoyl-[ACP] + L-lysyl-[protein] = N(6)-octanoyl-L-lysyl-[protein] + holo-[ACP] + H(+) [RHEA:17665]
Step 2 of 2: lipoyl synthase (EC 2.8.1.8). Genes: lipA (D9V65_01095, A0A4D6XV23)
  [[Fe-S] cluster scaffold protein carrying a second [4Fe-4S](2+) cluster] + N(6)-octanoyl-L-lysyl-[protein] + 2 oxidized [2Fe-2S]-[ferredoxin] + 2 S-adenosyl-L-methionine + 4 H(+) = [[Fe-S] cluster scaffold protein] + N(6)-[(R)-dihydrolipoyl]-L-lysyl-[protein] + 4 Fe(3+) + 2 hydrogen sulfide + 2 5'-deoxyadenosine + 2 L-methionine + 2 reduced [2Fe-2S]-[ferredoxin] [RHEA:16585]
